Cnih4
Organism: Mus musculus (translated from human by orthology)
Evidence: text mining, prediction, high-throughput screens or automatic expansion of pathway diagrams; not curated as such by hand
Identifier: Q9CX13
Protein name: Protein cornichon homolog 4

Text-mined or predicted regulation:
Transcription factors without a cited paper, each regulates transcription of Cnih4: Cebpa, Egr1, Gata3, Hnf4a, Stat1 [PAZAR, DoRothEA confidence D]; Six5 [ENCODE-proximal]; Snapc4 [ReMap, DoRothEA confidence D]; Thap11 [ARACNe-GTEx, HOCOMOCO, ReMap, DoRothEA confidence B]